Purine catabolism in Weissella paramesenteroides ATCC 33313
Subsystem of AGORA2 Weissella paramesenteroides ATCC 33313, a genome-scale metabolic model of Weissella paramesenteroides ATCC 33313, version 2.01. It holds 6 reactions and 10 genes.

reaction | equation | compartment | EC | gene rule | PMID
5AIZCDC: 5aizc decarboxylase | 5-amino-1-(5-phospho-D-ribosyl)imidazole-4-carboxylate + H+ => 5-amino-1-(5-phospho-D-ribosyl)imidazole + CO2 | cytosol | 4.1.1.21 | 585506.3.peg.1356 or (585506.3.peg.1479 and 585506.3.peg.1480) | -
ADNUC: adenosine hydrolase | Adenosine + H2O => Adenine + D-ribose | cytosol | 3.2.2.8 | 585506.3.peg.1043 or 585506.3.peg.1486 or (585506.3.peg.734 and 585506.3.peg.735) | -
ALLTAMH2: allantoate amidinohydrolase decarboxylating | allantoate + H2O + 2 H+ => CO2 + Ammonium + Ureidoglycine | cytosol | 3.5.3.9 | 585506.3.peg.1107 | -
URDGLYAH: Ureidoglycine aminohydrolase | H2O + Ureidoglycine <=> Ammonium + (-)-Ureidoglycolate | cytosol | 3.5.3.26 | 585506.3.peg.1107 | -
GUAD: Guanine Deaminase | Guanine + H2O + H+ => Ammonium + Xanthine | cytosol | 3.5.4.3 | 585506.3.peg.1038 | -
XPPT: xanthine phosphoribosyltransferase | 5-Phospho-alpha-D-ribose 1-diphosphate + Xanthine => Diphosphate + Xanthosine 5-phosphate | cytosol | 2.4.2.22, 2.4.2.8 | 585506.3.1577.peg | -

Genes: 585506.3.peg.1356, 585506.3.peg.1479, 585506.3.peg.1480, 585506.3.peg.1043, 585506.3.peg.1486, 585506.3.peg.734, 585506.3.peg.735, 585506.3.peg.1107, 585506.3.peg.1038, 585506.3.1577.peg